Organism: Beta vulgaris subsp. vulgaris
Source: MapMan bin assignment (MapMan store resource 534)

Subgroup 1 (1):
bv6_148700_wcrq

Subgroup 2 (7):
bv1_000300_xgug, bv1_003750_ujgj, bv2_041650_xtnr, bv3_062890_zepg, bv4_084270_ytmx, bv6_143810_xeix, bv7_179260_jgzz

Complex (12):
bv1_005830_tcsw, bv1_015080_kmst, bv3_048610_jnca, bv3_056990_ytgu, bv4_080500_oxhq, bv7_165460_dguw, bv8_194250_uiqm, bv9_203790_nizr, bv9_217710_ekjp, bv9_217730_aixa, bv_004270_cpwt, bv_012620_edhs

Subgroup 4 (1):
bv4_079070_mntc

Subgroup 5 (6):
bv1_003030_ejss, bv2_028270_dkfz, bv3_051950_hhqo, bv3_063740_scwo, bv5_098650_jgmg, bv6_140010_nnez

MapMan bin: Multi-process regulation > phosphatidylinositol and inositol phosphate system > biosynthesis > phosphatidylinositol kinase activities
Identifier: 27.6.1.4
Parent bin: Multi-process regulation > phosphatidylinositol and inositol phosphate system > biosynthesis
Child terms with annotated genes: Multi-process regulation > phosphatidylinositol and inositol phosphate system > biosynthesis > phosphatidylinositol kinase activities > phosphatidylinositol 3-kinase (VPS34) (1); Multi-process regulation > phosphatidylinositol and inositol phosphate system > biosynthesis > phosphatidylinositol kinase activities > phosphatidylinositol 4-phosphate 5-kinase (PIP5K) (7); Multi-process regulation > phosphatidylinositol and inositol phosphate system > biosynthesis > phosphatidylinositol kinase activities > phosphatidylinositol 4-kinase complex (12); Multi-process regulation > phosphatidylinositol and inositol phosphate system > biosynthesis > phosphatidylinositol kinase activities > phosphatidylinositol 4-kinase (PI4K-beta) (1); Multi-process regulation > phosphatidylinositol and inositol phosphate system > biosynthesis > phosphatidylinositol kinase activities > phosphatidylinositol 4-kinase (PI4K-gamma) (6)
